# Phagosome - Aquila chrysaetos chrysaetos (golden eagle)
KEGG pathway achc04145
Organism: Aquila chrysaetos chrysaetos (golden eagle) (Eukaryotes > Animals > Birds > Accipitriformes)
Projected from a reference pathway through KEGG orthologs, so not all of it need apply to this organism.
Class: Cellular Processes > Transport and catabolism

Interactions and regulation (reference wiring, genes placed by orthology)
The complex of EEA1 + RAB5A/RAB5B/RAB5C binds PIK3C3.
The complex of DYNC1H1 group (DYNC1H1, DYNC2H1, DYNC1I1, DYNC1I2, DYNC1LI1, DYNC1LI2) + RAB7A/RAB7B + RILP binds the complex of 115335082 [TUBA] group (115335082 [TUBA], 115341771 [TUBA], 115341772 [TUBA], 115342842 [TUBA], 115342843 [TUBA], 115347788 [TUBA], 115352588 [TUBA], 115352590 [TUBA]) + TUBB4B group (TUBB4B, TUBB, TUBB1, TUBB6, TUBB3, 115353117 [TUBB], 115353118 [TUBB]).
115335082 [TUBA] group binds TUBB4B group.

Genes
VAMP3 (115342671): vesicle-associated membrane protein 3 [K13505]
STX12 (115351951): syntaxin-12 isoform X1 [K13813]
STX7 (115344905): syntaxin-7 isoform X1 [K08488]
ACTB (115336033): actin, cytoplasmic 1 [K05692]
ACTG1 (115340949): actin, cytoplasmic 2 [K05692]
115341775: actin, cytoplasmic type 5 [K05692]
STX18 (115341182): syntaxin-18 isoform X1 [K08492]
SEC22B (115349407): vesicle-trafficking protein SEC22b [K08517]
115338300: class I histocompatibility antigen, F10 alpha chain-like isoform X1 [K06751]
115338306: LOW QUALITY PROTEIN: class I histocompatibility antigen, F10 alpha chain-like [K06751]
115338200: class II histocompatibility antigen, B-L beta chain-like [K06752]
115338201: class II histocompatibility antigen, B-L beta chain-like [K06752]
115338202: class II histocompatibility antigen, B-L beta chain-like [K06752]
115338203: HLA class II histocompatibility antigen, DR alpha chain-like [K06752]
115338204: HLA class II histocompatibility antigen, DR alpha chain-like [K06752]
115338205: HLA class II histocompatibility antigen, DR alpha chain-like [K06752]
115338208: HLA class II histocompatibility antigen, DM beta chain isoform X1 [K06752]
115338209: class II histocompatibility antigen, M alpha chain isoform X1 [K06752]
RAB5A (115339064): ras-related protein Rab-5A [K07887]
RAB5B (115350885): ras-related protein Rab-5B [K07888]
RAB5C (115344277): ras-related protein Rab-5C [K07889]
EEA1 (115336140): early endosome antigen 1 isoform X1 [K12478]
PIK3C3 (115336743): phosphatidylinositol 3-kinase catalytic subunit type 3 isoform X1 [K00914; EC 2.7.1.137]
TFRC (115347118): transferrin receptor protein 1 isoform X1 [K06503]
HGS (115342027): LOW QUALITY PROTEIN: hepatocyte growth factor-regulated tyrosine kinase substrate [K12182]
ATP6V1A (115344050): V-type proton ATPase catalytic subunit A isoform X1 [K02145; EC 7.1.2.2]
115346515: V-type proton ATPase catalytic subunit A-like [K02145; EC 7.1.2.2]
ATP6V1B1 (115342501): V-type proton ATPase subunit B, kidney isoform [K02147]
ATP6V1B2 (115350188): V-type proton ATPase subunit B, brain isoform [K02147]
ATP6V1C1 (115340758): V-type proton ATPase subunit C 1 [K02148]
ATP6V1C2 (115351022): V-type proton ATPase subunit C 2 [K02148]
ATP6V1D (115348322): V-type proton ATPase subunit D [K02149]
ATP6V1E1 (115352739): V-type proton ATPase subunit E 1 [K02150]
ATP6V1F (115341648): V-type proton ATPase subunit F [K02151]
ATP6V1G1 (115335014): V-type proton ATPase subunit G 1 [K02152]
ATP6V1G3 (115349176): V-type proton ATPase subunit G 3 [K02152]
ATP6V0E1 (115334084): V-type proton ATPase subunit e 1 [K02153]
115348540: V-type proton ATPase subunit e 2 [K02153]
ATP6V0A1 (115345186): V-type proton ATPase 116 kDa subunit a1 isoform X1 [K02154]
ATP6V0A2 (115345787): V-type proton ATPase 116 kDa subunit a2 [K02154]
TCIRG1 (115351567): V-type proton ATPase 116 kDa subunit a3 [K02154]
ATP6V0A4 (115352819): V-type proton ATPase 116 kDa subunit a [K02154]
ATP6V0D2 (115340681): V-type proton ATPase subunit d 2 isoform X1 [K02146]
ATP6V0D1 (115345725): V-type proton ATPase subunit d 1 isoform X1 [K02146]
ATP6V1H (115340346): V-type proton ATPase subunit H [K02144]
ATP6V0C (115335646): V-type proton ATPase 16 kDa proteolipid subunit [K02155]
ATP6V0B (115349432): V-type proton ATPase 21 kDa proteolipid subunit isoform X1 [K03661]
ATP6AP1 (115342217): V-type proton ATPase subunit S1 isoform X1 [K03662]
RAB7A (115353888): ras-related protein Rab-7a [K07897; EC 3.6.5.2]
RAB7B (115335071): ras-related protein Rab-7b [K07898]
RILP (115346942): rab-interacting lysosomal protein isoform X2 [K13883]
DYNC1H1 (115352315): cytoplasmic dynein 1 heavy chain 1 [K10413]
DYNC2H1 (115353229): cytoplasmic dynein 2 heavy chain 1 isoform X1 [K10414]
DYNC1I1 (115339601): cytoplasmic dynein 1 intermediate chain 1 isoform X1 [K10415]
DYNC1I2 (115343199): cytoplasmic dynein 1 intermediate chain 2 isoform X1 [K10415]
DYNC1LI1 (115339916): cytoplasmic dynein 1 light intermediate chain 1 [K10416]
DYNC1LI2 (115346015): cytoplasmic dynein 1 light intermediate chain 2 isoform X1 [K10416]
115335082: tubulin alpha-8 chain [K07374]
115341771: tubulin alpha-3 chain [K07374]
115341772: tubulin alpha-3 chain-like [K07374]
115342842: tubulin alpha chain [K07374]
115342843: tubulin alpha-5 chain isoform X1 [K07374]
115347788: tubulin alpha-3 chain isoform X1 [K07374]
115352588: tubulin alpha-4 chain-like [K07374]
115352590: tubulin alpha-4 chain isoform X1 [K07374]
TUBB4B (115335015): tubulin beta-4B chain [K07375]
TUBB (115338302): tubulin beta chain [K07375]
TUBB1 (115338810): tubulin beta-1 chain isoform X1 [K07375]
TUBB6 (115340337): tubulin beta-6 chain [K07375]
TUBB3 (115345828): tubulin beta-3 chain [K07375]
115353117: tubulin beta-2 chain isoform X1 [K07375]
115353118: tubulin beta-1 chain [K07375]
LAMP2 (115333667): lysosome-associated membrane glycoprotein 2 [K06528]
LAMP1 (115334497): lysosome-associated membrane glycoprotein 1 [K06528]
PIKFYVE (115343421): 1-phosphatidylinositol 3-phosphate 5-kinase [K00921; EC 2.7.1.150]
M6PR (115352486): cation-dependent mannose-6-phosphate receptor isoform X1 [K10089]
NOS1 (115346336): nitric oxide synthase, brain isoform X1 [K13240; EC 1.14.13.39]
115347511: eosinophil peroxidase-like isoform X2 [K10789; EC 1.11.2.2]
115347673: eosinophil peroxidase-like [K10789; EC 1.11.2.2]
CTSL (115336971): procathepsin L [K01365; EC 3.4.22.15]
115349310: procathepsin L-like isoform X3 [K01365; EC 3.4.22.15]
115345557: cathepsin S-like [K01368; EC 3.4.22.27]
115345558: cathepsin S-like isoform X2 [K01368; EC 3.4.22.27]
SEC61A1 (115333281): protein transport protein Sec61 subunit alpha [K10956]
SEC61A2 (115342291): protein transport protein Sec61 subunit alpha isoform X1 [K10956]
SEC61B (115340464): protein transport protein Sec61 subunit beta isoform X1 [K09481]
SEC61G (115339072): protein transport protein Sec61 subunit gamma [K07342]
TAP1 (115338299): antigen peptide transporter 1 isoform X3 [K05653; EC 7.4.2.14]
TAP2 (115338305): antigen peptide transporter 2 [K05654; EC 7.4.2.14]
CALR (115337997): calreticulin [K08057]
CALR3 (115349694): calreticulin-3 [K08057]
CANX (115334131): calnexin [K08054]
C1R (115343834): complement C1r subcomponent [K01330; EC 3.4.21.41]
ITGB2 (115343262): integrin beta-2 [K06464]
C3 (115348358): complement C3 [K03990]
COLEC11 (115350905): collectin-11 isoform X1 [K10066]
COLEC12 (115340499): collectin-12 isoform X1 [K10062]
SFTPD (115347930): LOW QUALITY PROTEIN: pulmonary surfactant-associated protein D [K03991]
115348301: pulmonary surfactant-associated protein A-like [K10067]
115348613: pulmonary surfactant-associated protein A-like [K10067]
ITGAV (115343263): integrin alpha-V isoform X1 [K06487]
ITGA2 (115336494): integrin alpha-2 isoform X2 [K06481]
ITGB1 (115339345): integrin beta-1 isoform X1 [K05719]
ITGB3 (115345001): integrin beta-3 [K06493]
ITGB5 (115342811): LOW QUALITY PROTEIN: integrin beta-5 [K06588]
THBS1 (115336101): thrombospondin-1 [K16857]
THBS4 (115337173): thrombospondin-4 isoform X1 [K04659]
THBS3 (115346290): thrombospondin-3 isoform X1 [K04659]
COMP (115349574): cartilage oligomeric matrix protein [K04659]
THBS2 (115350361): thrombospondin-2 [K04659]
115339865: toll-like receptor 2 type-1 [K10159]
TLR2 (115339882): toll-like receptor 2 [K10159]
115345891: toll-like receptor 2 [K10159]
115339796: toll-like receptor 1 [K10169]
TLR4 (115335358): toll-like receptor 4 [K10160]
115338892: macrophage mannose receptor 1-like [K06560]
115338893: macrophage mannose receptor 1-like [K06560]
115338894: macrophage mannose receptor 1-like isoform X1 [K06560]
115338895: macrophage mannose receptor 1-like isoform X1 [K06560]
115338897: macrophage mannose receptor 1-like [K06560]
PLA2R1 (115342852): secretory phospholipase A2 receptor isoform X2 [K06560]
MRC2 (115344966): C-type mannose receptor 2 [K06560]
115348172: hepatic lectin-like isoform X1 [K06563]
MARCO (115343251): macrophage receptor MARCO isoform X1 [K13884]
115352404: oxidized low-density lipoprotein receptor 1-like isoform X2 [K08763]
SCARB1 (115346228): scavenger receptor class B member 1 isoform X1 [K13885]
CD36 (115341892): platelet glycoprotein 4 [K06259]
115345370: cytochrome b-245 light chain [K08009]
CYBB (115343583): cytochrome b-245 heavy chain isoform X1 [K21421; EC 1.-.-.-]
RAC1 (115335619): ras-related C3 botulinum toxin substrate 1 isoform X2 [K04392]
NCF1 (115346794): neutrophil cytosol factor 1 isoform X2 [K08011]
NCF2 (115349555): neutrophil cytosol factor 2 [K08010]
NCF4 (115352657): neutrophil cytosol factor 4 [K08012]
